Pathway: Sesquiterpenoid and triterpenoid biosynthesis - Magnetospira sp. QH-2
KEGG pathway magq00909
Organism: Magnetospira sp. QH-2 (Prokaryotes > Bacteria > Alphaproteobacteria > Magnetospira)
Projected from a reference pathway through KEGG orthologs, so not all of it need apply to this organism.
Class: Metabolism > Metabolism of terpenoids and polyketides

Sesquiterpenoids (C15 terpenoids) are a group of terpenoids consisting of three isoprene units. They are derive from farnesyl diphosphate (FPP) and can be cyclized to produce various skeletal structures. Sesquiterpenoid biosynthesis begins with the loss of diphosphate from FPP under the action of sesquiterpene synthesis enzymes, generating an allylic cation that is highly susceptible to intramolecular attacks. Cyclization of the farnesyl cation may take place onto either of the remaining double bonds with the result that 6-, 10-, or 11-membered rings may be formed. Many sesquiterpenoids have been isolated from plants, fungi, marine organisms, and Streptomyces species. This map shows a few examples of acyclic and cyclic sesquiterpenoids.

Reactions:
  Squalene <=> Diploptene (R07322, EC 5.4.99.17). Catalysed by squalene-hopene/tetraprenyl-beta-curcumene cyclase: shc (MGMAQ_1494).
  Squalene => Diplopterol. Squalene + H2O <=> Diplopterol (R07323, EC 4.2.1.129). Catalysed by squalene-hopene/tetraprenyl-beta-curcumene cyclase: shc.
